Cobalamin transport and metabolism - Cycloclasticus sp. P1
KEGG pathway cyq04980
Organism: Cycloclasticus sp. P1 (Prokaryotes > Bacteria > other Gammaproteobacteria > Cycloclasticus)
Derived from the reference map by orthology, which does not show that the pathway is active here.
Class: Organismal Systems > Digestive system

[Interactions and regulation (reference wiring, genes placed by orthology)]
  Q91_0419 [MMAB] activates Cob(II)alamin by binding.

[Genes]
  Q91_0419: ATP:cob(I)alamin adenosyltransferase [K00798; EC 2.5.1.17]
  metH (Q91_1894): 5-methyltetrahydrofolate--homocysteine methyltransferase, MetH [K00548; EC 2.1.1.13]
